A KEGG organism pathway
Organism: Burkholderia semiarida (Prokaryotes > Bacteria > Betaproteobacteria > Burkholderia)
Derived from the reference map by orthology, which does not show that the pathway is active here.
Only part of this genome's gene assignments is listed here.

[Reactions]
3,4-Dihydroxybenzoate => 3-Carboxy-cis,cis-muconate. 3,4-Dihydroxybenzoate + Oxygen <=> 3-Carboxy-cis,cis-muconate (R01631, EC 1.13.11.3). Catalysed by protocatechuate 3,4-dioxygenase, alpha subunit: pcaG (R0290_25785); protocatechuate 3,4-dioxygenase, beta subunit: pcaH (R0290_25790).

This pathway is Polycyclic aromatic hydrocarbon degradation - Burkholderia semiarida.
KEGG pathway bser00624
Class: Metabolism > Xenobiotics biodegradation and metabolism
